# Biosynthesis of vancomycin group antibiotics - Deinococcus wulumuqiensis
KEGG pathway dwu01055
Organism: Deinococcus wulumuqiensis (Prokaryotes > Bacteria > Deinococcota > Deinococcus)
The steps and any description are KEGG's general ones. This genome's genes are matched to them by orthology.
Class: Metabolism > Metabolism of terpenoids and polyketides

Reactions
dTDP-glucose => dTDP-4-oxo-6-deoxy-D-glucose. dTDP-glucose <=> dTDP-4-oxo-6-deoxy-D-glucose + H2O (R06513, EC 4.2.1.46). Catalysed by dTDP-glucose 4,6-dehydratase: rfbB (DVJ83_14165).
(S)-4-Hydroxymandelate => 4-Hydroxyphenylglyoxylate. (S)-4-Hydroxymandelate + Oxygen <=> 4-Hydroxyphenylglyoxylate + Hydrogen peroxide (R06633, EC 1.1.3.46). Catalysed by 4-hydroxymandelate oxidase: DVJ83_02750.
